Protein biosynthesis > organelle machinery > mitochondrial ribosome > large ribosomal subunit proteome > component mtRPL21
Cardamine hirsuta, MapMan bin assignment (PLAZA 5.0)

Identifier: 17.7.1.1.20
Parent bin: Protein biosynthesis > organelle machinery > mitochondrial ribosome > large ribosomal subunit proteome

Genes assigned to this bin (1):
- CARHR238820
